One subsystem of 9305 (GEMsforTrophicLevels), a genome-scale metabolic model of Sarcophilus harrisii: 16 reactions and 10 genes.

reaction | equation | compartment | EC | gene rule | PMID
HMR_6393 | hydroxide + monodehydroascorbate → dehydroascorbic acid + H2O | cytosol | - | - | 11160563
HMR_6394 | ascorbate + lipoic acid ⇌ dehydroascorbic acid + dihydrolipoate | cytosol | 1.8.5.- | - | 11160563
HMR_6396 | dehydroascorbic acid + H+ + NADPH → ascorbate + NADP+ | cytosol | - | GLRX or GLRX2 | -
HMR_8619 | ascorbate + 2 H+ + 2 O2- → dehydroascorbic acid + 2 H2O2 | cytosol | - | - | -
HMR_8620 | dehydroascorbic acid + 2 GSH → ascorbate + GSSG | cytosol | - | - | -
HMR_8621 | dehydroascorbic acid + H2O → 2,3-diketo-L-gulonate | cytosol | - | - | -
HMR_8622 | 2,3-diketo-L-gulonate + H2O → CO2 + L-lyxonate | cytosol | - | - | -
HMR_8623 | 2,3-diketo-L-gulonate + H2O → CO2 + L-xylonate | cytosol | - | - | -
HMR_8624 | 2,3-diketo-L-gulonate + H2O2 → 2 H+ + oxalate + threonate | cytosol | - | - | -
HMR_8625 | 2,3-diketo-L-gulonate + H2O → H+ + L-erythrulose + oxalate | cytosol | - | - | -
HMR_6405 | H2O + lipoyllysine ⇌ lipoic acid + lysine | cytosol | 3.1.1.13 | CEL or LIPA | 2502979
HMR_8345 | D-glucurono-6,3-lactone + H2O ⇌ glucuronate + H+ | endoplasmic reticulum | - | - | -
HMR_8346 | H2O + L-gulono-1,4-lactone ⇌ H+ + L-gulonate | endoplasmic reticulum | - | LOC100934869 | -
HMR_8348 | D-glucurono-6,3-lactone + H+ + NADPH ⇌ L-gulono-1,4-lactone + NADP+ | cytosol | - | - | -
L-gulono-1,4-lactone:oxygen 2-oxidoreductase | L-gulono-1,4-lactone + O2 ⇌ H2O2 + L-xylo-Hexulonolactone | cytosol | 1.1.3.8 | - | -
HMR_8349 | D-glucurono-6,3-lactone + 2 H2O + NAD+ → D-glucarate + 3 H+ + NADH | cytosol | 1.2.1.3 | ALDH2 or ALDH3A2 or ALDH7A1 or ALDH1B1 or ALDH9A1 | -

Subsystem: Ascorbate and aldarate metabolism